4-amino-4-deoxy-alpha-L-arabinose undecaprenyl phosphate biosynthesis in Pseudomonas brassicacearum

Class: Glycolipid biosynthesis. Proteins placed by automatic annotation (unreviewed entries).

Sub-pathway: 4-amino-4-deoxy-alpha-L-arabinose undecaprenyl phosphate from UDP-4-deoxy-4-formamido-beta-L-arabinose and undecaprenyl phosphate
Step 1 of 2: undecaprenyl-phosphate 4-deoxy-4-formamido-L-arabinose transferase (EC 2.4.2.53). Genes: arnC (BK659_08525, A0A423H9P3), arnC (BK660_01020, A0A423IFQ6)
  UDP-4-deoxy-4-formamido-beta-L-arabinose + di-trans,octa-cis-undecaprenyl phosphate = 4-deoxy-4-formamido-alpha-L-arabinopyranosyl di-trans,octa-cis-undecaprenyl phosphate + UDP [RHEA:27722]
Step 2 of 2: 4-deoxy-4-formamido-L-arabinose-phosphoundecaprenol deformylase (EC 3.5.1.n3). Genes: arnD (BK659_08535, A0A423H9W2), arnD (BK660_01030, A0A423IFV0)
  4-deoxy-4-formamido-alpha-L-arabinopyranosyl di-trans,octa-cis-undecaprenyl phosphate + H2O = 4-amino-4-deoxy-alpha-L-arabinopyranosyl di-trans,octa-cis-undecaprenyl phosphate + formate [RHEA:27734]
